A KEGG organism pathway
Organism: Brucella suis 1330 (Prokaryotes > Bacteria > Alphaproteobacteria > Brucella)
The steps and any description are KEGG's general ones. This genome's genes are matched to them by orthology.

[Genes]
- BR1836: (di)nucleoside polyphosphate hydrolase [K08311; EC 3.6.1.-]
- BR0912: ribonuclease, Rne/Rng domain protein [K08300; EC 3.1.26.12]
- eno (BR1132): enolase [K01689; EC 4.2.1.11]
- pnp (BR2169): polyribonucleotide nucleotidyltransferase [K00962; EC 2.7.7.8]
- BR1052: ATP-dependent RNA helicase, DEAD/DEAH box family [K11927; EC 5.6.2.7]
- BRA0605: exoribonuclease, VacB/RNase II family [K12573; EC 3.1.13.1]
- BR0124: ATP-dependent RNA helicase, DEAD/DEAH box family [K05592; EC 5.6.2.7]
- rho (BR2064): transcription termination factor Rho [K03628]
- BR0817: metallo-beta-lactamase family protein [K12574; EC 3.1.-.-]
- BR2125: chaperone protein DnaK [K04043]
- groEL (BRA0195): chaperonin, 60 kDa [K04077; EC 5.6.1.7]
- hfq (BR1111): host factor-I protein [K03666]
- ppk (BR0748): polyphosphate kinase [K00937; EC 2.7.4.1]
- BR0297: conserved hypothetical protein [K22468; EC 2.7.4.34]
- BR1553: polyA polymerase family protein [K00970; EC 2.7.7.19]

This pathway is RNA degradation - Brucella suis 1330.
KEGG pathway bms03018
Class: Genetic Information Processing > Folding, sorting and degradation
